Dimethylallyl diphosphate biosynthesis in Grus americana

Class: Isoprenoid biosynthesis. Proteins placed by automatic annotation (unreviewed entries).

Sub-pathway: dimethylallyl diphosphate from isopentenyl diphosphate
Step 1 of 1: isopentenyl-diphosphate Delta-isomerase (EC 5.3.3.2). Genes: Idi1 (GRUAME_R01274, A0A850TJH1)
  isopentenyl diphosphate = dimethylallyl diphosphate [RHEA:23284]
